# Protein processing in endoplasmic reticulum - Lachancea thermotolerans
KEGG pathway lth04141
Organism: Lachancea thermotolerans (Eukaryotes > Fungi > Ascomycetes > Saccharomycetes)
The steps and any description are KEGG's general ones. This genome's genes are matched to them by orthology.
Class: Genetic Information Processing > Folding, sorting and degradation

The endoplasmic reticulum (ER) is a subcellular organelle where proteins are folded with the help of lumenal chaperones. Newly synthesized peptides enter the ER via the sec61 pore and are glycosylated. Correctly folded proteins are packaged into transport vesicles that shuttle them to the Golgi complex. Misfolded proteins are retained within the ER lumen in complex with molecular chaperones. Proteins that are terminally misfolded bind to BiP and are directed toward degradation through the proteasome in a process called ER-associated degradation (ERAD). Accumulation of misfolded proteins in the ER causes ER stress and activates a signaling pathway called the unfolded protein response (UPR). In certain severe situations, however, the protective mechanisms activated by the UPR are not sufficient to restore normal ER function and cells die by apoptosis.

## Interactions and regulation (reference wiring, genes placed by orthology)
* Key: -> activation, -| inhibition, => induced expression, =| repressed expression, --- binding, -+- dissociation, ..> indirect effect, -/- lost interaction, ... state change.
* KLTH0H01518g [SEC13]/KLTH0H02134g [SEC31] --- KLTH0A00814g [SEC23]/KLTH0E02618g [SEC24]/KLTH0G09834g [SEC24]; KLTH0H03696g [SAR1]
* KLTH0A06578g [PREB] -> KLTH0H03696g [SAR1]
* KLTH0E16456g [ERO1LB] -> KLTH0F01100g [PDIA1]/KLTH0D12936g [PDIA6]/KLTH0F12826g [EPS1]
* KLTH0D14674g [BCAP31] --- KLTH0D13860g [SEC61A] group (KLTH0D13860g [SEC61A], KLTH0H11066g [SEC61A], KLTH0B04928g [SEC61B], KLTH0G14674g [SEC61G])
* KLTH0H10340g [UBXN1_4]/KLTH0C07040g [NSFL1C]/KLTH0G04136g [UBX2] --- KLTH0A05324g [VCP]
* KLTH0E13640g [NPLOC4] --- KLTH0A05324g [VCP]; KLTH0F02530g [UFD1]

## Genes
* KLTH0D13860g: translocon subunit SEC61 [K10956]
* KLTH0H11066g: KLTH0H11066p [K10956]
* KLTH0B04928g: KLTH0B04928p [K09481]
* KLTH0G14674g: translocon subunit SSS1 [K07342]
* KLTH0E13266g: Sec63 complex subunit SEC62 [K12275]
* KLTH0D11770g: protein-transporting protein SEC63 [K09540]
* KLTH0B03146g: dolichyl-diphosphooligosaccharide--protein glycotransferase subunit OST1 [K12666]
* KLTH0H15862g: dolichyl-diphosphooligosaccharide-protein glycotransferase [K12667]
* KLTH0D08954g: dolichyl-diphosphooligosaccharide-protein glycotransferase [K12668]
* KLTH0G04334g: dolichyl-diphosphooligosaccharide--protein glycotransferase [K12669]
* KLTH0G08404g: dolichyl-diphosphooligosaccharide--protein glycotransferase OST3 [K12669]
* KLTH0F12958g: dolichyl-diphosphooligosaccharide-protein glycotransferase [K12670]
* KLTH0G01232g: dolichyl-diphosphooligosaccharide--protein glycotransferase subunit [K12691]
* KLTH0E07502g: dolichyl-diphosphooligosaccharide--protein glycosyltransferase subunit STT3 [K07151; EC 2.4.99.18]
* KLTH0E07304g: mannosyl-oligosaccharide glucosidase [K01228; EC 3.2.1.106]
* KLTH0D02750g: KLTH0D02750p [K14001]
* KLTH0B04290g: Hsp70 family chaperone LHS1 [K09486]
* KLTH0G07810g: Hsp70 family ATPase KAR2 [K09490; EC 5.6.1.10]
* KLTH0H10032g: KLTH0H10032p [K09523]
* KLTH0D12496g: KLTH0D12496p [K14002]
* KLTH0H06336g: glucan 1,3-alpha-glucosidase ROT2 [K05546; EC 3.2.1.207]
* KLTH0E10054g: KLTH0E10054p [K08288]
* KLTH0G18480g: KLTH0G18480p [K01230; EC 3.2.1.113]
* KLTH0D17908g: mannosyl-oligosaccharide 1,2-alpha-mannosidase [K23741; EC 3.2.1.209]
* KLTH0G19294g: KLTH0G19294p [K10080]
* KLTH0A06578g: KLTH0A06578p [K14003]
* KLTH0H03696g: Arf family GTPase SAR1 [K07953; EC 3.6.5.-]
* KLTH0H01518g: GTPase-activating protein SEC13 [K14004]
* KLTH0H02134g: KLTH0H02134p [K14005]
* KLTH0A00814g: GTPase-activating protein SEC23 [K14006]
* KLTH0E02618g: KLTH0E02618p [K14007]
* KLTH0G09834g: KLTH0G09834p [K14007]
* KLTH0D01826g: KLTH0D01826p [K11718; EC 2.4.1.-]
* KLTH0F01100g: protein disulfide isomerase PDI1 [K09580; EC 5.3.4.1]
* KLTH0D12936g: protein disulfide isomerase MPD1 [K09584; EC 5.3.4.1]
* KLTH0F12826g: protein disulfide isomerase EPS1 [K13996; EC 5.3.4.1]
* KLTH0E16456g: ER oxidoreductin [K10976; EC 1.8.4.-]
* KLTH0E14234g: KLTH0E14234p [K10088]
* KLTH0D14674g: KLTH0D14674p [K14009]
* KLTH0E12408g: derlin [K13989]
* KLTH0G03322g: KLTH0G03322p [K13989]
* KLTH0H10340g: KLTH0H10340p [K24348]
* KLTH0C07040g: protein phosphatase regulator SHP1 [K14012]
* KLTH0G04136g: KLTH0G04136p [K14013]
* KLTH0A05324g: AAA family ATPase CDC48 [K13525]
* KLTH0E13640g: nuclear protein localization protein 4 [K14015]
* KLTH0F02530g: polyubiquitin-binding protein UFD1 [K14016]
* KLTH0B07744g: Hsp70 family ATPase SSB2 [K03283]
* KLTH0C06556g: Hsp70 family ATPase SSA3 [K03283]
* KLTH0H08448g: KLTH0H08448p [K03283]
* KLTH0G08756g: KLTH0G08756p [K09503]
* KLTH0G09394g: type I HSP40 co-chaperone YDJ1 [K09503]
* KLTH0G13640g: KLTH0G13640p [K09503]
* KLTH0F09944g: type I HSP40 co-chaperone HLJ1 [K09518]
* KLTH0H02970g: Hsp90 family chaperone HSP82 [K04079]
* KLTH0E13662g: adenyl-nucleotide exchange factor SSE2 [K09485]
* KLTH0E15092g: Hsp70 nucleotide exchange factor FES1 [K09562]
* KLTH0E04840g: KLTH0E04840p [K14017]
* KLTH0F09130g: heat shock protein HSP42 [K13993]
* KLTH0G19074g: ubiquitin-specific protease OTU1 [K13719; EC 3.1.2.-]
* KLTH0B00924g: KLTH0B00924p [K14018]
* KLTH0C03410g: KLTH0C03410p [K10839]
* KLTH0C03938g: ubiquitin domain-containing protein DSK2 [K04523]
* KLTH0E13332g: peptide-N4-(N-acetyl-beta-glucosaminyl)asparagine amidase [K01456; EC 3.5.1.52]
* KLTH0H02266g: ubiquitin-ubiquitin ligase UFD2 [K10597; EC 2.3.2.27]
* KLTH0B02002g: translation initiation factor eIF2 subunit alpha [K03237]
* KLTH0E03828g: bifunctional endoribonuclease/protein kinase IRE1 [K08852; EC 2.7.11.1, 3.1.26.-]
* KLTH0E04510g: E3 ubiquitin-protein ligase SSM4 [K10661; EC 2.3.2.27]
* KLTH0C06688g: E2 ubiquitin-conjugating protein UBC6 [K04554; EC 2.3.2.23]
* KLTH0D07986g: E2 ubiquitin-conjugating protein UBC7 [K04555; EC 2.3.2.23]
* KLTH0C04400g: KLTH0C04400p [K14022]
* KLTH0H01496g: ubiquitin ligase complex subunit HRD3 [K14023]
* KLTH0C10604g: E3 ubiquitin-protein ligase HRD1 [K10601; EC 2.3.2.27]
* KLTH0G04752g: KLTH0G04752p [K14024]
* KLTH0E14300g: E2 ubiquitin-conjugating protein UBC4 [K06689; EC 2.3.2.23]
* KLTH0F19228g: SCF ubiquitin ligase complex subunit HRT1 [K03868; EC 2.3.2.32]
* KLTH0H02464g: cullin CDC53 [K03347]
* KLTH0E03784g: SCF ubiquitin ligase subunit SKP1 [K03094]
